Purine metabolism - Clavibacter nebraskensis
KEGG pathway cmc00230
Organism: Clavibacter nebraskensis (Prokaryotes > Bacteria > Actinomycetota > Clavibacter)
Derived from the reference map by orthology, which does not show that the pathway is active here.
Class: Metabolism > Nucleotide metabolism

De novo purine biosynthesis, PRPP + glutamine => IMP (module M00048, complete in this genome)
1. 5-Phospho-alpha-D-ribose 1-diphosphate + L-Glutamine => 5-Phosphoribosylamine. 5-Phosphoribosylamine + Diphosphate + L-Glutamate <=> L-Glutamine + 5-Phospho-alpha-D-ribose 1-diphosphate + H2O (R01072, EC 2.4.2.14). Catalysed by amidophosphoribosyltransferase: purF (CMN_00712).
2. 5-Phosphoribosylamine => 5'-Phosphoribosylglycinamide. ATP + 5-Phosphoribosylamine + Glycine <=> ADP + Orthophosphate + 5'-Phosphoribosylglycinamide (R04144, EC 6.3.4.13). Catalysed by phosphoribosylamine---glycine ligase: purD (CMN_00709).
3. 5'-Phosphoribosylglycinamide => 5'-Phosphoribosyl-N-formylglycinamide. 10-Formyltetrahydrofolate + 5'-Phosphoribosylglycinamide <=> Tetrahydrofolate + 5'-Phosphoribosyl-N-formylglycinamide (R04325, EC 2.1.2.2). Catalysed by phosphoribosylglycinamide formyltransferase 1: purN (CMN_02501).
4. 5'-Phosphoribosyl-N-formylglycinamide => 2-(Formamido)-N1-(5'-phosphoribosyl)acetamidine. ATP + 5'-Phosphoribosyl-N-formylglycinamide + L-Glutamine + H2O <=> ADP + Orthophosphate + 2-(Formamido)-N1-(5'-phosphoribosyl)acetamidine + L-Glutamate (R04463, EC 6.3.5.3). Catalysed by phosphoribosylformylglycinamidine synthase subunit PurS: purS (CMN_00680); phosphoribosylformylglycinamidine synthase subunit PurQ / glutaminase: purQ (CMN_00679); phosphoribosylformylglycinamidine synthase subunit PurL: purL (CMN_00678).
5. 2-(Formamido)-N1-(5'-phosphoribosyl)acetamidine => Aminoimidazole ribotide. ATP + 2-(Formamido)-N1-(5'-phosphoribosyl)acetamidine <=> ADP + Orthophosphate + Aminoimidazole ribotide (R04208, EC 6.3.3.1). Catalysed by phosphoribosylformylglycinamidine cyclo-ligase: purM (CMN_00713).
6. Aminoimidazole ribotide => 5-Carboxyamino-1-(5-phospho-D-ribosyl)imidazole. ATP + Aminoimidazole ribotide + HCO3- <=> ADP + Orthophosphate + 5-Carboxyamino-1-(5-phospho-D-ribosyl)imidazole (R07404, EC 6.3.4.18). Catalysed by 5-(carboxyamino)imidazole ribonucleotide synthase: purK (CMN_00966).
7. 5-Carboxyamino-1-(5-phospho-D-ribosyl)imidazole <=> 1-(5-Phospho-D-ribosyl)-5-amino-4-imidazolecarboxylate (R07405, EC 5.4.99.18). Catalysed by 5-(carboxyamino)imidazole ribonucleotide mutase: purE (CMN_00967).
8. 1-(5-Phospho-D-ribosyl)-5-amino-4-imidazolecarboxylate <=> 1-(5'-Phosphoribosyl)-5-amino-4-(N-succinocarboxamide)-imidazole. ATP + 1-(5-Phospho-D-ribosyl)-5-amino-4-imidazolecarboxylate + L-Aspartate <=> ADP + Orthophosphate + 1-(5'-Phosphoribosyl)-5-amino-4-(N-succinocarboxamide)-imidazole (R04591, EC 6.3.2.6). Catalysed by phosphoribosylaminoimidazole-succinocarboxamide synthase: purC (CMN_00708).
9. 1-(5'-Phosphoribosyl)-5-amino-4-(N-succinocarboxamide)-imidazole <=> 1-(5'-Phosphoribosyl)-5-amino-4-imidazolecarboxamide. 1-(5'-Phosphoribosyl)-5-amino-4-(N-succinocarboxamide)-imidazole <=> Fumarate + 1-(5'-Phosphoribosyl)-5-amino-4-imidazolecarboxamide (R04559, EC 4.3.2.2). Catalysed by adenylosuccinate lyase: purB (CMN_02921).
10. 1-(5'-Phosphoribosyl)-5-amino-4-imidazolecarboxamide => 1-(5'-Phosphoribosyl)-5-formamido-4-imidazolecarboxamide. 10-Formyltetrahydrofolate + 1-(5'-Phosphoribosyl)-5-amino-4-imidazolecarboxamide <=> Tetrahydrofolate + 1-(5'-Phosphoribosyl)-5-formamido-4-imidazolecarboxamide (R04560, EC 2.1.2.3). Catalysed by phosphoribosylaminoimidazolecarboxamide formyltransferase / IMP cyclohydrolase: purH (CMN_02500).
11. 1-(5'-Phosphoribosyl)-5-formamido-4-imidazolecarboxamide <=> IMP. IMP + H2O <=> 1-(5'-Phosphoribosyl)-5-formamido-4-imidazolecarboxamide (R01127, EC 3.5.4.10). Catalysed by phosphoribosylaminoimidazolecarboxamide formyltransferase / IMP cyclohydrolase: purH.

Guanine ribonucleotide biosynthesis, IMP => GDP,GTP (module M00050, complete in this genome)
1. IMP => Xanthosine 5'-phosphate. IMP + NAD+ + H2O <=> Xanthosine 5'-phosphate + NADH + H+ (R01130, EC 1.1.1.205). Catalysed by IMP dehydrogenase: guaB1 (CMN_02515), guaB2 (CMN_02517).
2. Xanthosine 5'-phosphate => GMP. ATP + Xanthosine 5'-phosphate + Ammonia <=> AMP + Diphosphate + GMP (R01230, EC 6.3.5.2). Catalysed by GMP synthase (glutamine-hydrolysing): guaA (CMN_02510). Alternatively: ATP + Xanthosine 5'-phosphate + L-Glutamine + H2O <=> AMP + Diphosphate + GMP + L-Glutamate (R01231, EC 6.3.5.2). Catalysed by GMP synthase (glutamine-hydrolysing): guaA.
3. GMP <=> GDP. ATP + GMP <=> ADP + GDP (R00332, EC 2.7.4.8). Catalysed by guanylate kinase: gmk (CMN_01760).
4. GDP <=> GTP. ATP + GDP <=> ADP + GTP (R00330, EC 2.7.4.6). Catalysed by nucleoside-diphosphate kinase: ndkA (CMN_01463).

Adenine ribonucleotide biosynthesis, IMP => ADP,ATP (module M00049, complete in this genome)
1. IMP => N6-(1,2-Dicarboxyethyl)-AMP. GTP + IMP + L-Aspartate <=> GDP + Orthophosphate + N6-(1,2-Dicarboxyethyl)-AMP (R01135, EC 6.3.4.4). Catalysed by adenylosuccinate synthase: purA (CMN_00643).
2. N6-(1,2-Dicarboxyethyl)-AMP => AMP. N6-(1,2-Dicarboxyethyl)-AMP <=> Fumarate + AMP (R01083, EC 4.3.2.2). Catalysed by adenylosuccinate lyase: purB.
3. AMP <=> ADP. ATP + AMP <=> 2 ADP (R00127, EC 2.7.4.3). Catalysed by adenylate kinase: adk (CMN_02553).
4. ADP <=> ATP. ATP + NDP <=> ADP + Nucleoside triphosphate (R00331, EC 2.7.4.6). Catalysed by nucleoside-diphosphate kinase: ndkA.

Deoxyribonucleotide biosynthesis, ADP/GDP/CDP/UDP => dATP/dGTP/dCTP/dUTP (module M00053, complete in this genome)
1. ADP => dADP. dADP + Thioredoxin disulfide + H2O <=> Thioredoxin + ADP (R02017, EC 1.17.4.1). Catalysed by ribonucleoside-diphosphate reductase alpha chain: nrdA (CMN_02376); ribonucleoside-diphosphate reductase beta chain: nrdB (CMN_02374).
2. dADP <=> dATP. ATP + dADP <=> ADP + dATP (R01137, EC 2.7.4.6). Catalysed by nucleoside-diphosphate kinase: ndkA.
3. New starting compound: GDP => dGDP. dGDP + Thioredoxin disulfide + H2O <=> GDP + Thioredoxin (R02019, EC 1.17.4.1). Catalysed by ribonucleoside-diphosphate reductase alpha chain: nrdA; ribonucleoside-diphosphate reductase beta chain: nrdB.
4. dGDP <=> dGTP. ATP + dGDP <=> ADP + dGTP (R01857, EC 2.7.4.6). Catalysed by nucleoside-diphosphate kinase: ndkA.
5. New starting compound: CDP => dCDP. dCDP + Thioredoxin disulfide + H2O <=> Thioredoxin + CDP (R02024, EC 1.17.4.1). Catalysed by ribonucleoside-diphosphate reductase alpha chain: nrdA; ribonucleoside-diphosphate reductase beta chain: nrdB.
6. dCDP => dCTP. ATP + dCDP <=> ADP + dCTP (R02326, EC 2.7.4.6). Catalysed by nucleoside-diphosphate kinase: ndkA.
7. New starting compound: UDP => dUDP. dUDP + Thioredoxin disulfide + H2O <=> Thioredoxin + UDP (R02018, EC 1.17.4.1). Catalysed by ribonucleoside-diphosphate reductase alpha chain: nrdA; ribonucleoside-diphosphate reductase beta chain: nrdB.
8. dUDP => dUTP. ATP + dUDP <=> ADP + dUTP (R02331, EC 2.7.4.6). Catalysed by nucleoside-diphosphate kinase: ndkA.

Purine degradation, xanthine => urea (module M00546, partly present)
1. Xanthine => Urate. Reaction R02103 or R02107. No gene is listed for this step.
2. Urate => 5-Hydroxyisourate. Urate + Oxygen + H2O <=> 5-Hydroxyisourate + Hydrogen peroxide (R02106, EC 1.7.3.3). Catalysed by urate oxidase: CMN_00267.
3. 5-Hydroxyisourate => 5-Hydroxy-2-oxo-4-ureido-2,5-dihydro-1H-imidazole-5-carboxylate. 5-Hydroxyisourate + H2O <=> 5-Hydroxy-2-oxo-4-ureido-2,5-dihydro-1H-imidazole-5-carboxylate (R06601, EC 3.5.2.17). Catalysed by 5-hydroxyisourate hydrolase: CMN_00268.
4. 5-Hydroxy-2-oxo-4-ureido-2,5-dihydro-1H-imidazole-5-carboxylate => (S)-Allantoin. 5-Hydroxy-2-oxo-4-ureido-2,5-dihydro-1H-imidazole-5-carboxylate <=> (S)-Allantoin + CO2 (R06604, EC 4.1.1.97). Catalysed by 2-oxo-4-hydroxy-4-carboxy-5-ureidoimidazoline decarboxylase: CMN_00266.
5. (S)-Allantoin <=> Allantoate. (S)-Allantoin + H2O <=> Allantoate (R02425, EC 3.5.2.5). Catalysed by allantoinase: CMN_00273.
6. Allantoate <=> Urea. Reaction R02422. No gene is listed for this step.

Adenine ribonucleotide degradation, AMP => Urate (module M00958, partly present)
1. AMP => IMP. Reaction R00181. No gene is listed for this step.
2. IMP => Inosine. IMP + H2O <=> Inosine + Orthophosphate (R01126, EC 3.1.3.5). Catalysed by 5'-nucleotidase: CMN_01095; 5'-nucleotidase: nagD (CMN_00439).
3. From the substrate of step 1: AMP => Adenosine. AMP + H2O <=> Adenosine + Orthophosphate (R00183, EC 3.1.3.5). Catalysed by 5'-nucleotidase: CMN_01095; 5'-nucleotidase: nagD.
4. Adenosine => Inosine. Adenosine + H2O <=> Inosine + Ammonia (R01560, EC 3.5.4.4). Catalysed by adenosine deaminase: add (CMN_00945).
5. Inosine <=> Hypoxanthine. Inosine + Orthophosphate <=> Hypoxanthine + alpha-D-Ribose 1-phosphate (R01863, EC 2.4.2.1). Catalysed by purine-nucleoside phosphorylase: punA (CMN_00952).
6. Hypoxanthine => Xanthine. Reaction R01768 or R01769. No gene is listed for this step.
7. Xanthine => Urate. Reaction R02103 or R02107. No gene is listed for this step.

Guanine ribonucleotide degradation, GMP => Urate (module M00959, partly present)
1. GMP => Guanosine. GMP + H2O <=> Guanosine + Orthophosphate (R01227, EC 3.1.3.5). Catalysed by 5'-nucleotidase: CMN_01095; 5'-nucleotidase: nagD.
2. Guanosine <=> Guanine. Guanosine + Orthophosphate <=> Guanine + alpha-D-Ribose 1-phosphate (R02147, EC 2.4.2.1). Catalysed by purine-nucleoside phosphorylase: punA.
3. Guanine => Xanthine. Guanine + H2O <=> Xanthine + Ammonia (R01676, EC 3.5.4.3). Catalysed by guanine deaminase: CMN_01896.
4. Xanthine => Urate. Reaction R02103 or R02107. No gene is listed for this step.

Further reactions
* D-Ribose 5-phosphate => 5-Phospho-alpha-D-ribose 1-diphosphate. ATP + D-Ribose 5-phosphate <=> AMP + 5-Phospho-alpha-D-ribose 1-diphosphate (R01049, EC 2.7.6.1). Catalysed by ribose-phosphate pyrophosphokinase: prsA (CMN_02249).
* 1-(5'-Phosphoribosyl)-5-amino-4-imidazolecarboxamide <=> 5-Amino-4-imidazolecarboxyamide. 1-(5'-Phosphoribosyl)-5-amino-4-imidazolecarboxamide + Diphosphate <=> 5-Amino-4-imidazolecarboxyamide + 5-Phospho-alpha-D-ribose 1-diphosphate (R04378, EC 2.4.2.7). Catalysed by adenine phosphoribosyltransferase: apt (CMN_02017).
* Adenine => Hypoxanthine. Adenine + H2O <=> Hypoxanthine + Ammonia (R01244, EC 3.5.4.2). Catalysed by adenine deaminase: addB (CMN_00617).
* Hypoxanthine => IMP. IMP + Diphosphate <=> Hypoxanthine + 5-Phospho-alpha-D-ribose 1-diphosphate (R01132, EC 2.4.2.8). Catalysed by hypoxanthine phosphoribosyltransferase: CMN_00803.
* Adenine <=> Deoxyadenosine. Deoxyadenosine + Orthophosphate <=> Adenine + 2-Deoxy-D-ribose 1-phosphate (R02557, EC 2.4.2.1). Catalysed by purine-nucleoside phosphorylase: punA.
* dAMP <=> dADP. ATP + dAMP <=> ADP + dADP (R01547, EC 2.7.4.3). Catalysed by adenylate kinase: adk.
* dAMP <=> Deoxyadenosine. dAMP + H2O <=> Deoxyadenosine + Orthophosphate (R02088, EC 3.1.3.5). Catalysed by 5'-nucleotidase: CMN_01095; 5'-nucleotidase: nagD.
* Deoxyadenosine => Deoxyinosine. Deoxyadenosine + H2O <=> Deoxyinosine + Ammonia (R02556, EC 3.5.4.4). Catalysed by adenosine deaminase: add.
* Deoxyinosine <=> Hypoxanthine. Deoxyinosine + Orthophosphate <=> Hypoxanthine + 2-Deoxy-D-ribose 1-phosphate (R02748, EC 2.4.2.1). Catalysed by purine-nucleoside phosphorylase: punA.
* AMP <=> Adenine. AMP + Diphosphate <=> Adenine + 5-Phospho-alpha-D-ribose 1-diphosphate (R00190, EC 2.4.2.7). Catalysed by adenine phosphoribosyltransferase: apt.
* Inosine => Hypoxanthine. Inosine + H2O <=> Hypoxanthine + D-Ribose (R01770, EC 3.2.2.2). Catalysed by inosine/uridine nucleosidase: iunH (CMN_00944).
* Adenosine <=> Adenine. Adenosine + Orthophosphate <=> Adenine + alpha-D-Ribose 1-phosphate (R01561, EC 2.4.2.1). Catalysed by purine-nucleoside phosphorylase: punA.
* Xanthine => Xanthosine 5'-phosphate. Xanthosine 5'-phosphate + Diphosphate <=> Xanthine + 5-Phospho-alpha-D-ribose 1-diphosphate (R02142, EC 2.4.2.8). Catalysed by hypoxanthine phosphoribosyltransferase: CMN_00803.
* Xanthosine 5'-phosphate => Xanthosine. Xanthosine 5'-phosphate + H2O <=> Xanthosine + Orthophosphate (R02719, EC 3.1.3.5). Catalysed by 5'-nucleotidase: CMN_01095; 5'-nucleotidase: nagD.
* Xanthosine <=> Xanthine. Xanthosine + Orthophosphate <=> Xanthine + alpha-D-Ribose 1-phosphate (R02297, EC 2.4.2.1). Catalysed by purine-nucleoside phosphorylase: punA.
* Allantoate => (S)-Ureidoglycine. Allantoate + H2O <=> (S)-Ureidoglycine + Ammonia + CO2 (R02423, EC 3.5.3.9). Catalysed by allantoate deiminase: CMN_00270.
* (S)-Ureidoglycine => Glycine + Oxalureate. (S)-Ureidoglycine + Glyoxylate <=> Glycine + Oxalureate (R10908, EC 2.6.1.112). Catalysed by (S)-ureidoglycine---glyoxylate transaminase: CMN_00271.
* ADP => P1,P4-Bis(5'-adenosyl)tetraphosphate. ADP + ATP <=> Orthophosphate + P1,P4-Bis(5'-adenosyl)tetraphosphate (R00126, EC 2.7.7.53). Catalysed by ATP adenylyltransferase: CMN_01797.
* 3',5'-Cyclic AMP => AMP. 3',5'-Cyclic AMP + H2O <=> AMP (R00191, EC 3.1.4.53). Catalysed by 3',5'-cyclic-AMP phosphodiesterase: cpdA (CMN_00440).
* GMP => IMP. IMP + Ammonia + NADP+ <=> GMP + NADPH + H+ (R01134, EC 1.7.1.7). Catalysed by GMP reductase: CMN_01295.
* Guanine => GMP. GMP + Diphosphate <=> Guanine + 5-Phospho-alpha-D-ribose 1-diphosphate (R01229, EC 2.4.2.8). Catalysed by hypoxanthine phosphoribosyltransferase: CMN_00803.
* dGTP => dGMP. dGTP + H2O <=> dGMP + Diphosphate (R01855, EC 3.6.1.-). Catalysed by XTP/dITP diphosphohydrolase: ntpA (CMN_01266).
* dGMP <=> Deoxyguanosine. dGMP + H2O <=> Deoxyguanosine + Orthophosphate (R01968, EC 3.1.3.5). Catalysed by 5'-nucleotidase: CMN_01095; 5'-nucleotidase: nagD.
* dGMP <=> dGDP. ATP + dGMP <=> ADP + dGDP (R02090, EC 2.7.4.8). Catalysed by guanylate kinase: gmk.
* N6-Succino-2-amino-2'-deoxyadenylate => dZMP. N6-Succino-2-amino-2'-deoxyadenylate <=> dZMP + Fumarate (R12851, EC 4.3.2.2). Catalysed by adenylosuccinate lyase: purB.
* dZMP => dZDP. dZMP + ATP <=> dZDP + ADP (R12852, EC 2.7.4.8). Catalysed by guanylate kinase: gmk.
* dZDP => dZTP. dZDP + ATP <=> dZTP + ADP (R12853, EC 2.7.4.6). Catalysed by nucleoside-diphosphate kinase: ndkA.
* Deoxyguanosine <=> Guanine. Deoxyguanosine + Orthophosphate <=> Guanine + 2-Deoxy-D-ribose 1-phosphate (R01969, EC 2.4.2.1). Catalysed by purine-nucleoside phosphorylase: punA.
* dGTP => Deoxyguanosine. dGTP + H2O <=> Deoxyguanosine + Triphosphate (R01856, EC 3.1.5.1). Catalysed by dGTPase: dgtA (CMN_01563).
* GTP => Guanosine 3'-diphosphate 5'-triphosphate. ATP + GTP <=> AMP + Guanosine 3'-diphosphate 5'-triphosphate (R00429, EC 2.7.6.5). Catalysed by GTP diphosphokinase / guanosine-3',5'-bis(diphosphate) 3'-diphosphatase: relA (CMN_01786).
* Guanosine 3',5'-bis(diphosphate) <=> GDP. Guanosine 3',5'-bis(diphosphate) + H2O <=> GDP + Diphosphate (R00336, EC 3.1.7.2). Catalysed by GTP diphosphokinase / guanosine-3',5'-bis(diphosphate) 3'-diphosphatase: relA.
* IDP <=> ITP. ATP + IDP <=> ADP + ITP (R00722, EC 2.7.4.6). Catalysed by nucleoside-diphosphate kinase: ndkA.
* ITP => IMP. ITP + H2O <=> IMP + Diphosphate (R00720, EC 3.6.1.66). Catalysed by XTP/dITP diphosphohydrolase: ntpA.
* alpha-D-Ribose 1-phosphate <=> D-Ribose 5-phosphate (R01057, EC 5.4.2.2). Catalysed by phosphoglucomutase: pgmA (CMN_00468).
* XTP => Xanthosine 5'-phosphate. XTP + H2O <=> Xanthosine 5'-phosphate + Diphosphate (R02720, EC 3.6.1.66). Catalysed by XTP/dITP diphosphohydrolase: ntpA.
* dIDP <=> dITP. ATP + dIDP <=> ADP + dITP (R03530, EC 2.7.4.6). Catalysed by nucleoside-diphosphate kinase: ndkA.
* dITP => 2'-Deoxyinosine 5'-phosphate. dITP + H2O <=> 2'-Deoxyinosine 5'-phosphate + Diphosphate (R03531, EC 3.6.1.66). Catalysed by XTP/dITP diphosphohydrolase: ntpA.
* Adenylyl sulfate => P1,P4-Bis(5'-adenosyl)tetraphosphate. Adenylyl sulfate + ATP <=> Sulfate + P1,P4-Bis(5'-adenosyl)tetraphosphate (R01618, EC 2.7.7.53). Catalysed by ATP adenylyltransferase: CMN_01797.

Modules complete in this genome
* De novo purine biosynthesis, PRPP + glutamine => IMP (M00048)
* Adenine ribonucleotide biosynthesis, IMP => ADP,ATP (M00049)
* Guanine ribonucleotide biosynthesis, IMP => GDP,GTP (M00050)
* Deoxyribonucleotide biosynthesis, ADP/GDP/CDP/UDP => dATP/dGTP/dCTP/dUTP (M00053)
* PRPP biosynthesis, ribose-5P => PRPP (M00005)
